Clusters of the STRING functional association network
Organism: Phaseolus vulgaris

Mixed, incl. L28p-like, and Ribosomal protein L27: V5N8B0_PHAVU, V7AFM0_PHAVU, V7AGZ5_PHAVU, V7AH61_PHAVU, V7AUJ7_PHAVU, V7BD97_PHAVU, V7BGS1_PHAVU, V7BLK8_PHAVU, V7BPG0_PHAVU, V7BSH1_PHAVU, V7BVB2_PHAVU, V7C408_PHAVU, V7CBQ0_PHAVU, V7CEL0_PHAVU, V7CF98_PHAVU, V7CTY7_PHAVU
Hexokinase, and Fructose biosynthesis: V7B7U2_PHAVU, V7BMW7_PHAVU, V7C611_PHAVU, V7CFV4_PHAVU, V7CJ90_PHAVU
Beta-fructofuranosidase, N-terminal domain, and Fructokinase activity: V7AIK8_PHAVU, V7ASD5_PHAVU, V7B659_PHAVU, V7BLX0_PHAVU, V7BUI0_PHAVU, V7CKA0_PHAVU
Mixed, incl. L28p-like, and Plastid ribosome: V5N8B0_PHAVU, V7AFM0_PHAVU, V7AGZ5_PHAVU, V7AH61_PHAVU, V7BD97_PHAVU, V7BLK8_PHAVU, V7BSH1_PHAVU, V7C408_PHAVU, V7CEL0_PHAVU, V7CF98_PHAVU, V7CTY7_PHAVU
Pentose phosphate pathway, and Gluconokinase activity: V7ADY6_PHAVU, V7AQ56_PHAVU, V7AQR7_PHAVU, V7ASC7_PHAVU, V7ASK1_PHAVU, V7AT28_PHAVU, V7AW79_PHAVU, V7B4Y7_PHAVU, V7BBP5_PHAVU, V7BQ60_PHAVU, V7BRG8_PHAVU, V7BS43_PHAVU, V7BS57_PHAVU, V7BWK8_PHAVU, V7BXX4_PHAVU, V7C2A8_PHAVU, V7C383_PHAVU, V7C8T0_PHAVU, V7C993_PHAVU, V7C9U0_PHAVU, V7CAX6_PHAVU, V7CBR9_PHAVU, V7CDC7_PHAVU, V7CEG0_PHAVU, V7CGQ4_PHAVU, V7CLS9_PHAVU, V7CNE5_PHAVU, V7CPU8_PHAVU, V7CS80_PHAVU, V7CT96_PHAVU, V7CUE9_PHAVU
Pentose-phosphate shunt, and Ribokinase: V7ADY6_PHAVU, V7AQ56_PHAVU, V7AQR7_PHAVU, V7ASC7_PHAVU, V7ASK1_PHAVU, V7AT28_PHAVU, V7AW79_PHAVU, V7B4Y7_PHAVU, V7BBP5_PHAVU, V7BRG8_PHAVU, V7BS57_PHAVU, V7BWK8_PHAVU, V7BXX4_PHAVU, V7C2A8_PHAVU, V7C8T0_PHAVU, V7C993_PHAVU, V7C9U0_PHAVU, V7CAX6_PHAVU, V7CEG0_PHAVU, V7CLS9_PHAVU, V7CPU8_PHAVU, V7CS80_PHAVU, V7CT96_PHAVU, V7CUE9_PHAVU
Mixed, incl. Pentose-phosphate shunt, non-oxidative branch, and Ribokinase: V7ADY6_PHAVU, V7AQ56_PHAVU, V7AQR7_PHAVU, V7BBP5_PHAVU, V7BRG8_PHAVU, V7BS57_PHAVU, V7BWK8_PHAVU, V7BXX4_PHAVU, V7CAX6_PHAVU, V7CEG0_PHAVU, V7CLS9_PHAVU, V7CPU8_PHAVU, V7CT96_PHAVU, V7CUE9_PHAVU
Pentose-phosphate shunt, non-oxidative branch, and Pentose shunt: V7ADY6_PHAVU, V7BRG8_PHAVU, V7BS57_PHAVU, V7CAX6_PHAVU, V7CLS9_PHAVU, V7CT96_PHAVU, V7CUE9_PHAVU
Mixed, incl. Ribokinase, and Phosphoribosyl synthetase-associated domain: V7AQ56_PHAVU, V7AQR7_PHAVU, V7BBP5_PHAVU, V7BWK8_PHAVU, V7BXX4_PHAVU, V7CEG0_PHAVU, V7CPU8_PHAVU
6-Phosphogluconolactonase, and Gluconokinase activity: V7ASC7_PHAVU, V7ASK1_PHAVU, V7AT28_PHAVU, V7C8T0_PHAVU, V7C993_PHAVU, V7C9U0_PHAVU, V7CS80_PHAVU
Mixed, incl. Plastid ribosome, and Ribosomal protein S16: V5N8B0_PHAVU, V7BD97_PHAVU, V7C408_PHAVU, V7CF98_PHAVU, V7CTY7_PHAVU
Deoxyxylulose-5-phosphate synthase, and Cupin 2, conserved barrel: V7BQ60_PHAVU, V7C383_PHAVU, V7CBR9_PHAVU, V7CGQ4_PHAVU, V7CNE5_PHAVU
Citrate cycle (TCA cycle), and Aspartate/other aminotransferase: V7AGZ9_PHAVU, V7AI47_PHAVU, V7AK97_PHAVU, V7AL18_PHAVU, V7ARW9_PHAVU, V7AT90_PHAVU, V7AZN3_PHAVU, V7B4X6_PHAVU, V7B9K5_PHAVU, V7BAX2_PHAVU, V7BBU8_PHAVU, V7BH08_PHAVU, V7BHL0_PHAVU, V7BJH7_PHAVU, V7BK56_PHAVU, V7BMZ5_PHAVU, V7BNU9_PHAVU, V7BQR4_PHAVU, V7BSY3_PHAVU, V7BVD2_PHAVU, V7BVM5_PHAVU, V7BVR9_PHAVU, V7BYJ3_PHAVU, V7C2Z9_PHAVU, V7C403_PHAVU, V7C800_PHAVU, V7CAI6_PHAVU, V7CCV5_PHAVU, V7CDM3_PHAVU, V7CEH1_PHAVU, V7CGT5_PHAVU, V7CIB7_PHAVU, V7CJ40_PHAVU, V7CJ94_PHAVU, V7CM37_PHAVU, V7CNJ2_PHAVU, V7CUU9_PHAVU, V7CYP8_PHAVU
Tricarboxylic acid metabolic process, and ATP citrate synthase activity: V7AGZ9_PHAVU, V7AK97_PHAVU, V7AT90_PHAVU, V7AZN3_PHAVU, V7B9K5_PHAVU, V7BAX2_PHAVU, V7BBU8_PHAVU, V7BHL0_PHAVU, V7BK56_PHAVU, V7BMZ5_PHAVU, V7BQR4_PHAVU, V7BSY3_PHAVU, V7BVD2_PHAVU, V7BVM5_PHAVU, V7BVR9_PHAVU, V7BYJ3_PHAVU, V7C2Z9_PHAVU, V7C403_PHAVU, V7CAI6_PHAVU, V7CDM3_PHAVU, V7CIB7_PHAVU, V7CJ94_PHAVU, V7CM37_PHAVU, V7CNJ2_PHAVU, V7CYP8_PHAVU
Isocitrate metabolic process, and ATP citrate synthase activity: V7AGZ9_PHAVU, V7B9K5_PHAVU, V7BAX2_PHAVU, V7BBU8_PHAVU, V7BHL0_PHAVU, V7BK56_PHAVU, V7BMZ5_PHAVU, V7BSY3_PHAVU, V7BVD2_PHAVU, V7BVR9_PHAVU, V7BYJ3_PHAVU, V7CAI6_PHAVU, V7CDM3_PHAVU, V7CIB7_PHAVU, V7CJ94_PHAVU, V7CM37_PHAVU, V7CNJ2_PHAVU, V7CYP8_PHAVU
Isocitrate metabolic process, and Aconitase family, 4Fe-4S cluster binding site: V7AGZ9_PHAVU, V7BSY3_PHAVU, V7BVD2_PHAVU, V7BYJ3_PHAVU, V7CDM3_PHAVU, V7CM37_PHAVU
ATP citrate synthase activity, and Aconitase A, swivel domain: V7BK56_PHAVU, V7BMZ5_PHAVU, V7CIB7_PHAVU, V7CJ94_PHAVU, V7CYP8_PHAVU
Mixed, incl. Succinate dehydrogenase activity, and Aspartate/other aminotransferase: V7AI47_PHAVU, V7AL18_PHAVU, V7ARW9_PHAVU, V7B4X6_PHAVU, V7BH08_PHAVU, V7BJH7_PHAVU, V7BNU9_PHAVU, V7C800_PHAVU, V7CCV5_PHAVU, V7CEH1_PHAVU, V7CGT5_PHAVU, V7CJ40_PHAVU, V7CUU9_PHAVU
Succinate dehydrogenase activity, and Fumarase C C-terminus: V7B4X6_PHAVU, V7BH08_PHAVU, V7BJH7_PHAVU, V7CCV5_PHAVU, V7CJ40_PHAVU
Aspartate/other aminotransferase, and L-lactate dehydrogenase: V7AL18_PHAVU, V7ARW9_PHAVU, V7BNU9_PHAVU, V7CEH1_PHAVU, V7CGT5_PHAVU, V7CUU9_PHAVU
Malate dehydrogenase activity, and Phosphoenolpyruvate carboxykinase activity: V7AK23_PHAVU, V7AM37_PHAVU, V7AM68_PHAVU, V7APX6_PHAVU, V7AQN6_PHAVU, V7AQW9_PHAVU, V7AUA6_PHAVU, V7B5Z9_PHAVU, V7BEI7_PHAVU, V7BFZ5_PHAVU, V7BHE5_PHAVU, V7BLB9_PHAVU, V7BUW3_PHAVU, V7BVQ3_PHAVU, V7BYI6_PHAVU, V7BYN3_PHAVU, V7BZS4_PHAVU, V7C1T5_PHAVU, V7C2C9_PHAVU, V7C3Y8_PHAVU, V7C5B2_PHAVU, V7C7L0_PHAVU, V7CBD4_PHAVU, V7CCH4_PHAVU, V7CDE0_PHAVU, V7CDS3_PHAVU, V7CHP4_PHAVU, V7CJI0_PHAVU, V7CM34_PHAVU, V7CQB2_PHAVU
Malate dehydrogenase activity, and Phosphoenolpyruvate carboxykinase activity: V7AK23_PHAVU, V7AM37_PHAVU, V7AM68_PHAVU, V7AQN6_PHAVU, V7AQW9_PHAVU, V7AUA6_PHAVU, V7B5Z9_PHAVU, V7BEI7_PHAVU, V7BLB9_PHAVU, V7BUW3_PHAVU, V7BVQ3_PHAVU, V7BYI6_PHAVU, V7BYN3_PHAVU, V7BZS4_PHAVU, V7C2C9_PHAVU, V7C5B2_PHAVU, V7CCH4_PHAVU, V7CDE0_PHAVU, V7CDS3_PHAVU, V7CHP4_PHAVU, V7CJI0_PHAVU, V7CM34_PHAVU
Malate dehydrogenase activity: V7AM68_PHAVU, V7AQN6_PHAVU, V7AQW9_PHAVU, V7AUA6_PHAVU, V7B5Z9_PHAVU, V7BEI7_PHAVU, V7BVQ3_PHAVU, V7BZS4_PHAVU, V7CDE0_PHAVU, V7CDS3_PHAVU, V7CM34_PHAVU
Malate dehydrogenase activity, and Malate synthase: V7AQN6_PHAVU, V7AQW9_PHAVU, V7B5Z9_PHAVU, V7BVQ3_PHAVU, V7CDS3_PHAVU, V7CM34_PHAVU
Phosphoenolpyruvate carboxykinase activity, and Formate catabolic process: V7AK23_PHAVU, V7AM37_PHAVU, V7BLB9_PHAVU, V7BUW3_PHAVU, V7BYI6_PHAVU, V7BYN3_PHAVU, V7C2C9_PHAVU, V7C5B2_PHAVU, V7CCH4_PHAVU, V7CHP4_PHAVU, V7CJI0_PHAVU
Phosphoenolpyruvate carboxykinase, and Malate dehydrogenase, active site: V7AK23_PHAVU, V7BLB9_PHAVU, V7BUW3_PHAVU, V7C5B2_PHAVU, V7CHP4_PHAVU, V7CJI0_PHAVU
Formate catabolic process, and Acetamidase/Formamidase: V7AM37_PHAVU, V7BYI6_PHAVU, V7BYN3_PHAVU, V7C2C9_PHAVU, V7CCH4_PHAVU
acyl-CoA biosynthetic process, and Tricarboxylic acid cycle enzyme complex: V7AKG4_PHAVU, V7APB2_PHAVU, V7APD0_PHAVU, V7APS1_PHAVU, V7AV21_PHAVU, V7AVX0_PHAVU, V7AY26_PHAVU, V7AZK2_PHAVU, V7AZT1_PHAVU, V7B115_PHAVU, V7B1D8_PHAVU, V7B275_PHAVU, V7B3C9_PHAVU, V7B3E5_PHAVU, V7B3P9_PHAVU, V7B462_PHAVU, V7B4P1_PHAVU, V7B9N4_PHAVU, V7B9Z8_PHAVU, V7BAP6_PHAVU, V7BBQ8_PHAVU, V7BCN8_PHAVU, V7BDN1_PHAVU, V7BE32_PHAVU, V7BGA6_PHAVU, V7BLC2_PHAVU, V7BNZ8_PHAVU, V7BP39_PHAVU, V7BPK8_PHAVU, V7BQX0_PHAVU, V7BTE8_PHAVU, V7C1R2_PHAVU, V7C1X2_PHAVU, V7C4P0_PHAVU, V7C5H1_PHAVU, V7C6K2_PHAVU, V7C890_PHAVU, V7C8V3_PHAVU, V7CAG9_PHAVU, V7CBM5_PHAVU, V7CBY7_PHAVU, V7CHA1_PHAVU, V7CJP8_PHAVU, V7CS94_PHAVU, V7CU24_PHAVU, V7CUI4_PHAVU
Signaling by Retinoic Acid, and Dihydrolipoyl dehydrogenase complex: V7AKG4_PHAVU, V7APB2_PHAVU, V7APD0_PHAVU, V7APS1_PHAVU, V7AV21_PHAVU, V7AVX0_PHAVU, V7AY26_PHAVU, V7AZK2_PHAVU, V7AZT1_PHAVU, V7B115_PHAVU, V7B275_PHAVU, V7B3E5_PHAVU, V7B3P9_PHAVU, V7B462_PHAVU, V7B9N4_PHAVU, V7BAP6_PHAVU, V7BBQ8_PHAVU, V7BDN1_PHAVU, V7BE32_PHAVU, V7BPK8_PHAVU, V7BTE8_PHAVU, V7C4P0_PHAVU, V7C8V3_PHAVU, V7CAG9_PHAVU, V7CBM5_PHAVU, V7CBY7_PHAVU, V7CHA1_PHAVU, V7CU24_PHAVU
acetyl-CoA biosynthetic process from pyruvate, and Dihydrolipoyl dehydrogenase complex: V7AKG4_PHAVU, V7APB2_PHAVU, V7APD0_PHAVU, V7APS1_PHAVU, V7AV21_PHAVU, V7AVX0_PHAVU, V7AZK2_PHAVU, V7AZT1_PHAVU, V7B3E5_PHAVU, V7B3P9_PHAVU, V7B462_PHAVU, V7BAP6_PHAVU, V7BBQ8_PHAVU, V7BDN1_PHAVU, V7BE32_PHAVU, V7BPK8_PHAVU, V7C4P0_PHAVU, V7C8V3_PHAVU, V7CAG9_PHAVU, V7CBM5_PHAVU, V7CBY7_PHAVU, V7CHA1_PHAVU, V7CU24_PHAVU
acetyl-CoA biosynthetic process from pyruvate, and Mitochondrial tricarboxylic acid cycle enzyme complex: V7AKG4_PHAVU, V7APB2_PHAVU, V7APD0_PHAVU, V7APS1_PHAVU, V7AV21_PHAVU, V7AVX0_PHAVU, V7AZK2_PHAVU, V7AZT1_PHAVU, V7B3E5_PHAVU, V7BAP6_PHAVU, V7BDN1_PHAVU, V7BE32_PHAVU, V7BPK8_PHAVU, V7C8V3_PHAVU, V7CAG9_PHAVU, V7CBM5_PHAVU, V7CBY7_PHAVU, V7CHA1_PHAVU
acetyl-CoA biosynthetic process from pyruvate: V7APB2_PHAVU, V7APS1_PHAVU, V7AZK2_PHAVU, V7AZT1_PHAVU, V7B3E5_PHAVU, V7BAP6_PHAVU, V7BDN1_PHAVU, V7BE32_PHAVU, V7BPK8_PHAVU, V7C8V3_PHAVU, V7CAG9_PHAVU, V7CBY7_PHAVU, V7CHA1_PHAVU
acetyl-CoA biosynthetic process from pyruvate, and Lipoic acid binding: V7APB2_PHAVU, V7APS1_PHAVU, V7AZK2_PHAVU, V7AZT1_PHAVU, V7BDN1_PHAVU, V7BPK8_PHAVU, V7CAG9_PHAVU, V7CBY7_PHAVU
Mitochondrial tricarboxylic acid cycle enzyme complex: V7AKG4_PHAVU, V7APD0_PHAVU, V7AV21_PHAVU, V7AVX0_PHAVU, V7CBM5_PHAVU
Mixed, incl. acetyl-CoA carboxylase activity, and 2-isopropylmalate synthase activity: V7B1D8_PHAVU, V7B3C9_PHAVU, V7B4P1_PHAVU, V7B9Z8_PHAVU, V7BCN8_PHAVU, V7BGA6_PHAVU, V7BNZ8_PHAVU, V7BQX0_PHAVU, V7C1R2_PHAVU, V7C1X2_PHAVU, V7C5H1_PHAVU, V7C6K2_PHAVU, V7C890_PHAVU, V7CS94_PHAVU, V7CUI4_PHAVU
2-isopropylmalate synthase activity, and AMP-binding enzyme C-terminal domain: V7B9Z8_PHAVU, V7BCN8_PHAVU, V7BQX0_PHAVU, V7C890_PHAVU, V7CUI4_PHAVU
acetyl-CoA carboxylase activity: V7B1D8_PHAVU, V7B3C9_PHAVU, V7C1R2_PHAVU, V7C1X2_PHAVU, V7CS94_PHAVU
Mixed, incl. Glyoxylate reductase activity, and Gamma-aminobutyric acid metabolic process: V7AG72_PHAVU, V7AHM0_PHAVU, V7AMS0_PHAVU, V7ANE9_PHAVU, V7ANP8_PHAVU, V7APH3_PHAVU, V7AWJ9_PHAVU, V7B1C8_PHAVU, V7BEB4_PHAVU, V7BNM4_PHAVU, V7BT57_PHAVU, V7BVW3_PHAVU, V7BVZ7_PHAVU, V7BX36_PHAVU, V7C0J7_PHAVU, V7C1C0_PHAVU, V7CBI3_PHAVU, V7CKQ5_PHAVU, V7CNB3_PHAVU
Glyoxylate reductase activity, and Gamma-aminobutyric acid metabolic process: V7AG72_PHAVU, V7AHM0_PHAVU, V7ANE9_PHAVU, V7ANP8_PHAVU, V7APH3_PHAVU, V7BEB4_PHAVU, V7BT57_PHAVU, V7BVW3_PHAVU, V7BVZ7_PHAVU, V7BX36_PHAVU, V7CBI3_PHAVU, V7CKQ5_PHAVU, V7CNB3_PHAVU
Gamma-aminobutyric acid metabolic process, and 3-hydroxybutyrate dehydrogenase activity: V7AHM0_PHAVU, V7ANE9_PHAVU, V7ANP8_PHAVU, V7BT57_PHAVU, V7BVW3_PHAVU
